Organism: Saccharomyces cerevisiae S288C
Source: YeastCyc 27.5
This pathway was predicted computationally in this organism.

Steps:
1. L-tryptophan + keto-phenylpyruvate <=> (indol-3-yl)pyruvate + L-phenylalanine (EC 2.6.1.28)
   enzyme: L-tryptophan:phenylpyruvate aminotransferas, encoded by ARO9 (YHR137W); evidence: experimental, PMID 9491082
2. 2-oxoglutarate + L-tryptophan <=> L-glutamate + (indol-3-yl)pyruvate (EC 2.6.1.1, 2.6.1.27)
   enzyme: L-tryptophan:2-oxoglutarate aminotransferase, encoded by ARO8 (YGL202W); cofactors: pyridoxal 5'-phosphate; evidence: experimental, PMID 9491082
3. H+ + (indol-3-yl)pyruvate => CO2 + (indol-3-yl)acetaldehyde (EC 4.1.1.74)
   enzyme: indole-3-pyruvate carboxy-lyase, encoded by PDC6 (YGR087C), PDC5 (YLR134W), PDC1 (YLR044C); evidence: experimental, PMID 12499363
   enzyme: 3-(indol-3-yl)pyruvate carboxy-lyase, encoded by ARO10 (YDR380W); evidence: experimental, PMID 12499363. Note: Dickinson et al have shown that any one of the family of decarboxylase-like enzymes encoded by PDC1, PDC5, PDC6 or ARO10 can catalyze the decarboxylation step in amino acid catabolism (decarboxylation of the deaminated amino acid into an aldehyde) in the yeast Saccharomyces cerevisiae [PMID 12499363].
   follows step 1
4. H+ + NADH + (indol-3-yl)acetaldehyde => indole-3-ethanol + NAD+ (EC 1.1.1.190)
   enzyme: indole-3-ethanol dehydrogenase, encoded by ADH5 (YBR145W), ADH4 (YGL256W), ADH3 (YMR083W), ADH2 (YMR303C), ADH1 (YOL086C); evidence: experimental, PMID 12499363
   enzyme: indole-3-ethanol:NAD+ oxidoreductase, encoded by SFA1 (YDL168W); evidence: experimental, PMID 12499363. Note: Dickinson et al have shown that any one of the ethanol dehydrogenases (Adh1, Adh2, Adh3, Adh4, Adh5), as well as the formaldehyde dehydrogenase Sfa1, can catalyze the final step of amino acid catabolism (conversion of an aldehyde to a long chain or complex alcohol) in the yeast Saccharomyces cerevisiae [PMID 12499363].

Genes (12): ARO9, ARO8, PDC6, PDC5, PDC1, ARO10, ADH5, ADH4, ADH3, ADH2, ADH1, SFA1

This is the pathway tryptophan degradation VIII (to tryptophol)

Identifier: PWY-5081
Synonyms: Ehrlich pathway
Pathway class: L-tryptophan Degradation
Evidence: computational
